MapMan bin: Cell wall organisation > cell wall proteins > hydroxyproline-rich glycoprotein activities > arabinogalactan-protein activities > lysine-rich arabinogalactan protein
Species: Coffea canephora
Database: MapMan bin assignment (PLAZA 5.0)
Identifier: 21.4.1.1.2
Parent bin: Cell wall organisation > cell wall proteins > hydroxyproline-rich glycoprotein activities > arabinogalactan-protein activities

Genes assigned to this bin (1):
- Cc07_g06680
